Chromatin organisation > nucleosome remodeling > SWR1 chromatin remodeling complex > ATPase component PIE1
Glycine max, MapMan bin assignment (PLAZA 5.0)

Identifier: 12.4.4.1
Parent bin: Chromatin organisation > nucleosome remodeling > SWR1 chromatin remodeling complex

Genes assigned to this bin (2):
- LOC100794898 (protein PHOTOPERIOD-INDEPENDENT EARLY FLOWERING 1)
- LOC100795613 (protein PHOTOPERIOD-INDEPENDENT EARLY FLOWERING 1)
